Organism: Leptospira gomenensis. Proteins placed by automatic annotation (unreviewed entries).

Member: D-alanine--D-alanine ligase (EC 6.3.2.4). Genes: ddl (EHQ17_05870, A0A5F1YD81)
  2 D-alanine + ATP = D-alanyl-D-alanine + ADP + phosphate + H(+) [RHEA:11224]
Member: UDP-N-acetylmuramate dehydrogenase (EC 1.3.1.98). Genes: murB (EHQ17_12165, A0A5F1YNE7)
  UDP-N-acetyl-alpha-D-muramate + NADP(+) = UDP-N-acetyl-3-O-(1-carboxyvinyl)-alpha-D-glucosamine + NADPH + H(+) [RHEA:12248]
Member: UDP-N-acetylmuramoyl-L-alanine--D-glutamate ligase (EC 6.3.2.9). Genes: murD (EHQ17_13625, A0A5F1YUA3)
  UDP-N-acetyl-alpha-D-muramoyl-L-alanine + D-glutamate + ATP = UDP-N-acetyl-alpha-D-muramoyl-L-alanyl-D-glutamate + ADP + phosphate + H(+) [RHEA:16429]
Member: UDP-N-acetylglucosamine 1-carboxyvinyltransferase (EC 2.5.1.7). Genes: murA (EHQ17_19195, A0A5F1YQJ8)
  phosphoenolpyruvate + UDP-N-acetyl-alpha-D-glucosamine = UDP-N-acetyl-3-O-(1-carboxyvinyl)-alpha-D-glucosamine + phosphate [RHEA:18681]
Member: UDP-N-acetylmuramate--L-alanine ligase (EC 6.3.2.8). Genes: murC (EHQ17_08540, A0A5F1YB23)
  UDP-N-acetyl-alpha-D-muramate + L-alanine + ATP = UDP-N-acetyl-alpha-D-muramoyl-L-alanine + ADP + phosphate + H(+) [RHEA:23372]
Member: UDP-N-acetylmuramoyl-L-alanyl-D-glutamate--2,6-diaminopimelate ligase (EC 6.3.2.13). Genes: murE (EHQ17_08560, A0A5F1Z076)
  UDP-N-acetyl-alpha-D-muramoyl-L-alanyl-D-glutamate + meso-2,6-diaminopimelate + ATP = UDP-N-acetyl-alpha-D-muramoyl-L-alanyl-gamma-D-glutamyl-meso-2,6-diaminopimelate + ADP + phosphate + H(+) [RHEA:23676]
Member: UDP-N-acetylmuramoyl-tripeptide--D-alanyl-D-alanine ligase (EC 6.3.2.10). Genes: murF (EHQ17_16360, A0A5F1Z2N1)
  D-alanyl-D-alanine + UDP-N-acetyl-alpha-D-muramoyl-L-alanyl-gamma-D-glutamyl-meso-2,6-diaminopimelate + ATP = UDP-N-acetyl-alpha-D-muramoyl-L-alanyl-gamma-D-glutamyl-meso-2,6-diaminopimeloyl-D-alanyl-D-alanine + ADP + phosphate + H(+) [RHEA:28374]
Member: phospho-N-acetylmuramoyl-pentapeptide-transferase (EC 2.7.8.13). Genes: mraY (EHQ17_08555, A0A5F1Z171)
  UDP-N-acetyl-alpha-D-muramoyl-L-alanyl-gamma-D-glutamyl-meso-2,6-diaminopimeloyl-D-alanyl-D-alanine + di-trans,octa-cis-undecaprenyl phosphate = di-trans,octa-cis-undecaprenyl diphospho-N-acetyl-alpha-D-muramoyl-L-alanyl-D-glutamyl-meso-2,6-diaminopimeloyl-D-alanyl-D-alanine + UMP [RHEA:28386]
Member: undecaprenyldiphospho-muramoylpentapeptide beta-N-acetylglucosaminyltransferase (EC 2.4.1.227). Genes: murG (EHQ17_08545, A0A5F1YAN9)
  di-trans,octa-cis-undecaprenyl diphospho-N-acetyl-alpha-D-muramoyl-L-alanyl-D-glutamyl-meso-2,6-diaminopimeloyl-D-alanyl-D-alanine + UDP-N-acetyl-alpha-D-glucosamine = di-trans,octa-cis-undecaprenyl diphospho-[N-acetyl-alpha-D-glucosaminyl-(1->4)]-N-acetyl-alpha-D-muramoyl-L-alanyl-D-glutamyl-meso-2,6-diaminopimeloyl-D-alanyl-D-alanine + UDP + H(+) [RHEA:31227]
Other members. Genes: murJ (EHQ17_06580, A0A5F1YCU6)

Pathway: peptidoglycan biosynthesis (cell wall biogenesis) in Leptospira gomenensis.
